Pathway: Nicotinate and nicotinamide metabolism - Streptomyces albus
KEGG pathway sals00760
Organism: Streptomyces albus (Prokaryotes > Bacteria > Actinomycetota > Streptomyces)
Derived from the reference map by orthology, which does not show that the pathway is active here.
Class: Metabolism > Metabolism of cofactors and vitamins

[NAD biosynthesis, aspartate => quinolinate => NAD (module M00115, complete in this genome)]
(1) L-Aspartate => Iminoaspartate. L-Aspartate + Oxygen <=> Iminoaspartate + Hydrogen peroxide (R00481, EC 1.4.3.16). Catalysed by L-aspartate oxidase: SLNWT_2883.
(2) Iminoaspartate => Quinolinate. Quinolinate + 2 H2O + Orthophosphate <=> Iminoaspartate + Glycerone phosphate (R04292, EC 2.5.1.72). Catalysed by quinolinate synthase: SLNWT_5720.
(3) Quinolinate => Nicotinate D-ribonucleotide. Nicotinate D-ribonucleotide + Diphosphate + CO2 <=> Quinolinate + 5-Phospho-alpha-D-ribose 1-diphosphate (R03348, EC 2.4.2.19). Catalysed by nicotinate-nucleotide pyrophosphorylase (carboxylating): SLNWT_2882.
(4) Nicotinate D-ribonucleotide <=> Deamino-NAD+. ATP + Nicotinate D-ribonucleotide <=> Diphosphate + Deamino-NAD+ (R03005, EC 2.7.7.1, 2.7.7.18). Catalysed by nicotinate-nucleotide adenylyltransferase: SLNWT_5298; HTH-type transcriptional regulator, transcriptional repressor of NAD biosynthesis genes: SLNWT_6113.
(5) Deamino-NAD+ => NAD+. ATP + Deamino-NAD+ + L-Glutamine + H2O <=> AMP + Diphosphate + NAD+ + L-Glutamate (R00257, EC 6.3.5.1). Catalysed by NAD+ synthase (glutamine-hydrolysing): SLNWT_5637.

[Further reactions]
* Maleic acid <=> Fumarate (R01087, EC 5.2.1.1). Catalysed by maleate isomerase: SLNWT_2382, SLNWT_4228.
* Succinate semialdehyde => Succinate. Succinate semialdehyde + NAD+ + H2O <=> Succinate + NADH + H+ (R00713, EC 1.2.1.16). Catalysed by succinate-semialdehyde dehydrogenase / glutarate-semialdehyde dehydrogenase: SLNWT_0604, SLNWT_4659, SLNWT_7266.
* Succinate semialdehyde => Succinate. Succinate semialdehyde + NADP+ + H2O <=> Succinate + NADPH + H+ (R00714, EC 1.2.1.16, 1.2.1.79). Catalysed by succinate-semialdehyde dehydrogenase / glutarate-semialdehyde dehydrogenase: SLNWT_0604, SLNWT_4659, SLNWT_7266.
* Nicotinate D-ribonucleotide <=> Nicotinate. Nicotinate D-ribonucleotide + Diphosphate + ADP + Orthophosphate <=> Nicotinate + 5-Phospho-alpha-D-ribose 1-diphosphate + ATP + H2O + H+ (R01724, EC 6.3.4.21). Catalysed by nicotinate phosphoribosyltransferase: SLNWT_2460.
* Nicotinate D-ribonucleotide => Nicotinate D-ribonucleoside. Nicotinate D-ribonucleotide + H2O <=> Nicotinate D-ribonucleoside + Orthophosphate (R03346, EC 3.1.3.5). Catalysed by 5'-nucleotidase: SLNWT_4054; 5'-nucleotidase: SLNWT_2406.
* Nicotinate D-ribonucleoside <=> Nicotinate. Nicotinate D-ribonucleoside + Orthophosphate <=> Nicotinate + alpha-D-Ribose 1-phosphate + H+ (R02295, EC 2.4.2.1). Catalysed by purine-nucleoside phosphorylase: SLNWT_4840.
* Deamino-NAD+ => Nicotinate D-ribonucleotide. Deamino-NAD+ + H2O <=> AMP + Nicotinate D-ribonucleotide (R03004, EC 3.6.1.22). Catalysed by NAD+ diphosphatase: SLNWT_2114.
* Nicotinamide => Nicotinate. Nicotinamide + H2O <=> Nicotinate + Ammonia (R01268, EC 3.5.1.19). Catalysed by nicotinamidase/pyrazinamidase: SLNWT_2462.
* NAD+ => Nicotinamide D-ribonucleotide. NAD+ + H2O <=> AMP + Nicotinamide D-ribonucleotide (R00103, EC 3.6.1.22). Catalysed by NAD+ diphosphatase: SLNWT_2114.
* Nicotinamide D-ribonucleotide <=> NAD+. ATP + Nicotinamide D-ribonucleotide <=> Diphosphate + NAD+ (R00137, EC 2.7.7.1, 2.7.7.18). Catalysed by nicotinate-nucleotide adenylyltransferase: SLNWT_5298; HTH-type transcriptional regulator, transcriptional repressor of NAD biosynthesis genes: SLNWT_6113.
* NAD+ => NADP+. ATP + NAD+ <=> ADP + NADP+ (R00104, EC 2.7.1.23). Catalysed by NAD+ kinase: SLNWT_6098.
* NAD+ => Nicotinamide. NAD+ + Histone N6-acetyl-L-lysine + H2O <=> Nicotinamide + Histone-L-lysine + O-Acetyl-ADP-ribose + H+ (R10633, EC 2.3.1.286). Catalysed by NAD-dependent protein deacetylase/lipoamidase: SLNWT_0472.
* NAD+ => Nicotinamide. NAD+ + Protein N6-acetyl-L-lysine + H2O <=> Nicotinamide + Protein lysine + O-Acetyl-ADP-ribose + H+ (R10634, EC 2.3.1.286). Catalysed by NAD-dependent protein deacetylase/lipoamidase: SLNWT_0472.
* Nicotinamide D-ribonucleotide => Nicotinate D-ribonucleotide. Nicotinamide D-ribonucleotide + H2O <=> Nicotinate D-ribonucleotide + Ammonia (R02322, EC 3.5.1.42). Catalysed by nicotinamide-nucleotide amidase: SLNWT_1530.
* Nicotinamide D-ribonucleotide => Nicotinamide-beta-riboside. Nicotinamide D-ribonucleotide + H2O <=> Nicotinamide-beta-riboside + Orthophosphate (R02323, EC 3.1.3.5). Catalysed by 5'-nucleotidase: SLNWT_4054; 5'-nucleotidase: SLNWT_2406.
* Nicotinamide-beta-riboside <=> Nicotinamide. Nicotinamide-beta-riboside + Orthophosphate <=> Nicotinamide + alpha-D-Ribose 1-phosphate (R02294, EC 2.4.2.1). Catalysed by purine-nucleoside phosphorylase: SLNWT_4840.
* Nicotinamide-beta-riboside => Nicotinamide D-ribonucleotide. ATP + Nicotinamide-beta-riboside <=> ADP + Nicotinamide D-ribonucleotide (R02324, EC 2.7.1.22). Catalysed by HTH-type transcriptional regulator, transcriptional repressor of NAD biosynthesis genes: SLNWT_6113.

[Modules complete in this genome]
* NAD biosynthesis, aspartate => quinolinate => NAD (M00115)
